Organism: Rattus norvegicus (translated from human by orthology)

Regulation collected from pathway and interaction resources:
- Phosphorylation at Ser2475 by Csnk2a1 [PhosphoSite]

Target: Fn1
Identifier: P04937
Protein name: Fibronectin